Dimethylallyl diphosphate biosynthesis in Brevibacillus nitrificans

Class: Isoprenoid biosynthesis. Proteins placed by automatic annotation (unreviewed entries).

Sub-pathway: dimethylallyl diphosphate from (2E)-4-hydroxy-3-methylbutenyl diphosphate
Step 1 of 1: 4-hydroxy-3-methylbut-2-enyl diphosphate reductase (EC 1.17.7.4). Genes: ispH (EDM59_11040, A0A3M8DH65)
  isopentenyl diphosphate + 2 oxidized [2Fe-2S]-[ferredoxin] + H2O = (2E)-4-hydroxy-3-methylbut-2-enyl diphosphate + 2 reduced [2Fe-2S]-[ferredoxin] + 2 H(+) [RHEA:24488]
  dimethylallyl diphosphate + 2 oxidized [2Fe-2S]-[ferredoxin] + H2O = (2E)-4-hydroxy-3-methylbut-2-enyl diphosphate + 2 reduced [2Fe-2S]-[ferredoxin] + 2 H(+) [RHEA:24825]
